Cell wall organisation > cell wall proteins
Lactuca sativa, MapMan bin assignment (PLAZA 5.0)

Identifier: 21.4
Parent bin: Cell wall organisation
Child terms with annotated genes: Cell wall organisation > cell wall proteins > hydroxyproline-rich glycoprotein activities (73); Cell wall organisation > cell wall proteins > expansin activities (29)

Cell wall organisation > cell wall proteins > hydroxyproline-rich glycoprotein activities (73):
Lsat_1_v5_gn_4_3060, Lsat_1_v5_gn_1_65340, Lsat_1_v5_gn_6_52460, Lsat_1_v5_gn_5_190420, Lsat_1_v5_gn_7_29060, Lsat_1_v5_gn_2_98481, Lsat_1_v5_gn_8_137141, Lsat_1_v5_gn_9_26661, Lsat_1_v5_gn_2_44840, Lsat_1_v5_gn_5_29281, Lsat_1_v5_gn_1_71801, Lsat_1_v5_gn_6_69101, Lsat_1_v5_gn_3_89021, Lsat_1_v5_gn_9_109041, Lsat_1_v5_gn_5_18581, Lsat_1_v5_gn_8_93601, Lsat_1_v5_gn_6_104261, Lsat_1_v5_gn_5_84781, Lsat_1_v5_gn_8_56821, Lsat_1_v5_gn_8_43200, Lsat_1_v5_gn_6_34600, Lsat_1_v5_gn_2_106361, Lsat_1_v5_gn_2_98261, Lsat_1_v5_gn_4_105621, Lsat_1_v5_gn_6_46020,
Lsat_1_v5_gn_5_84821, Lsat_1_v5_gn_5_117540, Lsat_1_v5_gn_6_52380, Lsat_1_v5_gn_5_1800, Lsat_1_v5_gn_3_108581, Lsat_1_v5_gn_4_185720, Lsat_1_v5_gn_5_124680, Lsat_1_v5_gn_8_69601, Lsat_1_v5_gn_2_117961, Lsat_1_v5_gn_7_96741, Lsat_1_v5_gn_2_101821, Lsat_1_v5_gn_1_65560, Lsat_1_v5_gn_6_46781, Lsat_1_v5_gn_5_184481, Lsat_1_v5_gn_3_133421, Lsat_1_v5_gn_2_134401, Lsat_1_v5_gn_2_44900, Lsat_1_v5_gn_1_43720, Lsat_1_v5_gn_5_84801, Lsat_1_v5_gn_7_33800, Lsat_1_v5_gn_5_84741, Lsat_1_v5_gn_2_83561, Lsat_1_v5_gn_2_101621, Lsat_1_v5_gn_3_20301, Lsat_1_v5_gn_7_81381,
Lsat_1_v5_gn_1_3021, Lsat_1_v5_gn_5_184461, Lsat_1_v5_gn_2_11060, Lsat_1_v5_gn_0_21000, Lsat_1_v5_gn_9_6220, Lsat_1_v5_gn_8_56900, Lsat_1_v5_gn_8_56861, Lsat_1_v5_gn_9_23341, Lsat_1_v5_gn_1_71780, Lsat_1_v5_gn_3_54560, Lsat_1_v5_gn_1_73221, Lsat_1_v5_gn_2_93500, Lsat_1_v5_gn_8_73140, Lsat_1_v5_gn_3_42520, Lsat_1_v5_gn_6_86141, Lsat_1_v5_gn_2_65780, Lsat_1_v5_gn_4_37720, Lsat_1_v5_gn_7_56981, Lsat_1_v5_gn_1_58621, Lsat_1_v5_gn_7_68660, Lsat_1_v5_gn_6_20300, Lsat_1_v5_gn_9_103641, Lsat_1_v5_gn_1_113961

Cell wall organisation > cell wall proteins > expansin activities (29):
Lsat_1_v5_gn_6_8220 Lsat_1_v5_gn_9_37760 Lsat_1_v5_gn_4_11020 Lsat_1_v5_gn_8_132761 Lsat_1_v5_gn_6_60620 Lsat_1_v5_gn_9_59761 Lsat_1_v5_gn_2_58701 Lsat_1_v5_gn_8_29600 Lsat_1_v5_gn_9_13940 Lsat_1_v5_gn_6_78920 Lsat_1_v5_gn_6_78980 Lsat_1_v5_gn_8_51000 Lsat_1_v5_gn_0_860 Lsat_1_v5_gn_2_124880 Lsat_1_v5_gn_6_78860 Lsat_1_v5_gn_4_109320 Lsat_1_v5_gn_2_7740 Lsat_1_v5_gn_1_58901 Lsat_1_v5_gn_5_170161 Lsat_1_v5_gn_2_71700 Lsat_1_v5_gn_9_23601 Lsat_1_v5_gn_8_73960 Lsat_1_v5_gn_4_178600 Lsat_1_v5_gn_2_119040 Lsat_1_v5_gn_8_15340
Lsat_1_v5_gn_3_4521 Lsat_1_v5_gn_3_67081 Lsat_1_v5_gn_3_47800 Lsat_1_v5_gn_8_121820
